A KEGG organism pathway
Organism: Ferrigenium kumadai (Prokaryotes > Bacteria > Betaproteobacteria > Ferrigenium)
Projected from a reference pathway through KEGG orthologs, so not all of it need apply to this organism.

Reaction sequence 1 (genes listed for only part of it):
Step 1: D-Glyceraldehyde 3-phosphate + Pyruvate <=> 1-Deoxy-D-xylulose 5-phosphate. Pyruvate + D-Glyceraldehyde 3-phosphate <=> 1-Deoxy-D-xylulose 5-phosphate + CO2 (R05636, EC 2.2.1.7). Catalysed by 1-deoxy-D-xylulose-5-phosphate synthase: dxs (FGKAn22_07280).
Step 2: 1-Deoxy-D-xylulose 5-phosphate => 2-C-Methyl-D-erythritol 4-phosphate. 2-C-Methyl-D-erythritol 4-phosphate + NADP+ <=> 1-Deoxy-D-xylulose 5-phosphate + NADPH + H+ (R05688, EC 1.1.1.267). Catalysed by 1-deoxy-D-xylulose-5-phosphate reductoisomerase: dxr (FGKAn22_11960).
Step 3: 2-C-Methyl-D-erythritol 4-phosphate => 4-(Cytidine 5'-diphospho)-2-C-methyl-D-erythritol. 2-C-Methyl-D-erythritol 4-phosphate + CTP <=> 4-(Cytidine 5'-diphospho)-2-C-methyl-D-erythritol + Diphosphate (R05633, EC 2.7.7.60). Catalysed by 2-C-methyl-D-erythritol 4-phosphate cytidylyltransferase: ispD (FGKAn22_16240).
Step 4: 4-(Cytidine 5'-diphospho)-2-C-methyl-D-erythritol => 2-Phospho-4-(cytidine 5'-diphospho)-2-C-methyl-D-erythritol. 4-(Cytidine 5'-diphospho)-2-C-methyl-D-erythritol + ATP <=> 2-Phospho-4-(cytidine 5'-diphospho)-2-C-methyl-D-erythritol + ADP (R05634, EC 2.7.1.148). Catalysed by 4-diphosphocytidyl-2-C-methyl-D-erythritol kinase: ispE (FGKAn22_17660).
Step 5: 2-Phospho-4-(cytidine 5'-diphospho)-2-C-methyl-D-erythritol => 2-C-Methyl-D-erythritol 2,4-cyclodiphosphate. 2-Phospho-4-(cytidine 5'-diphospho)-2-C-methyl-D-erythritol <=> 2-C-Methyl-D-erythritol 2,4-cyclodiphosphate + CMP (R05637, EC 4.6.1.12). Catalysed by 2-C-methyl-D-erythritol 2,4-cyclodiphosphate synthase: ispF (FGKAn22_16230).
Step 6: 2-C-Methyl-D-erythritol 2,4-cyclodiphosphate => 1-Hydroxy-2-methyl-2-butenyl 4-diphosphate. 2-C-Methyl-D-erythritol 2,4-cyclodiphosphate + 2 Reduced ferredoxin <=> 1-Hydroxy-2-methyl-2-butenyl 4-diphosphate + H2O + 2 Oxidized ferredoxin (R08689, EC 1.17.7.1). Catalysed by (E)-4-hydroxy-3-methylbut-2-enyl-diphosphate synthase: ispG (FGKAn22_15290). Alternatively: 1-Hydroxy-2-methyl-2-butenyl 4-diphosphate + H2O + Oxidized flavodoxin <=> 2-C-Methyl-D-erythritol 2,4-cyclodiphosphate + Reduced flavodoxin (R10859, EC 1.17.7.3). Catalysed by (E)-4-hydroxy-3-methylbut-2-enyl-diphosphate synthase: ispG.
Step 7: 1-Hydroxy-2-methyl-2-butenyl 4-diphosphate => Isopentenyl diphosphate. 1-Hydroxy-2-methyl-2-butenyl 4-diphosphate + 2 Reduced ferredoxin + 2 H+ <=> Isopentenyl diphosphate + 2 Oxidized ferredoxin + H2O (R05884, EC 1.17.7.4). Catalysed by 4-hydroxy-3-methylbut-2-en-1-yl diphosphate reductase: lytB (FGKAn22_08770).
Step 8: Isopentenyl diphosphate <=> Dimethylallyl diphosphate. Reaction R01123. No gene is listed for this step.

Reaction sequence 2 (genes listed for only part of it):
Step 1: Dimethylallyl diphosphate + Isopentenyl diphosphate => Geranyl diphosphate. Dimethylallyl diphosphate + Isopentenyl diphosphate <=> Diphosphate + Geranyl diphosphate (R01658, EC 2.5.1.1). Catalysed by farnesyl diphosphate synthase: FGKAn22_07270.
Step 2: Geranyl diphosphate + Isopentenyl diphosphate => trans,trans-Farnesyl diphosphate. Geranyl diphosphate + Isopentenyl diphosphate <=> Diphosphate + trans,trans-Farnesyl diphosphate (R02003, EC 2.5.1.10). Catalysed by farnesyl diphosphate synthase: FGKAn22_07270.
Step 3: trans,trans-Farnesyl diphosphate + Isopentenyl diphosphate => Geranylgeranyl diphosphate. Reaction R02061. No gene is listed for this step.

Further reactions:
  trans-Anhydromevalonate 5-phosphate => Isopentenyl phosphate. trans-Anhydromevalonate 5-phosphate <=> Isopentenyl phosphate + CO2 (R12895, EC 4.1.1.126). Catalysed by flavin prenyltransferase: ubiX (FGKAn22_04060).
  1-Hydroxy-2-methyl-2-butenyl 4-diphosphate => Dimethylallyl diphosphate. Dimethylallyl diphosphate + 2 Oxidized ferredoxin + H2O <=> 1-Hydroxy-2-methyl-2-butenyl 4-diphosphate + 2 Reduced ferredoxin + 2 H+ (R08210, EC 1.17.7.4). Catalysed by 4-hydroxy-3-methylbut-2-en-1-yl diphosphate reductase: lytB.
  trans,trans-Farnesyl diphosphate => di-trans,poly-cis-Undecaprenyl diphosphate. trans,trans-Farnesyl diphosphate + 8 Isopentenyl diphosphate <=> di-trans,poly-cis-Undecaprenyl diphosphate + 8 Diphosphate (R06447, EC 2.5.1.31). Catalysed by undecaprenyl diphosphate synthase: uppS (FGKAn22_11940).
  trans,trans-Farnesyl diphosphate => all-trans-Octaprenyl diphosphate. trans,trans-Farnesyl diphosphate + 5 Isopentenyl diphosphate <=> all-trans-Octaprenyl diphosphate + 5 Diphosphate (R09248, EC 2.5.1.90). Catalysed by octaprenyl-diphosphate synthase: ispB (FGKAn22_20910).
  S-Farnesyl protein => Protein C-terminal S-farnesyl-L-cysteine. S-Farnesyl protein + H2O <=> Protein C-terminal S-farnesyl-L-cysteine + Peptide (R09845, EC 3.4.24.84). Catalysed by STE24 endopeptidase: FGKAn22_17770.

Compounds on the reference map, across all species:
Pyruvate; Acetyl-CoA; D-Glyceraldehyde 3-phosphate; Isopentenyl diphosphate; Dimethylallyl diphosphate; Acetoacetyl-CoA; Geranyl diphosphate; Geranylgeranyl diphosphate; (S)-3-Hydroxy-3-methylglutaryl-CoA; (R)-Mevalonate; trans,trans-Farnesyl diphosphate; (R)-5-Phosphomevalonate; (2E,6E)-Farnesol; (R)-5-Diphosphomevalonate; all-trans-Hexaprenyl diphosphate; cis-1,4-Polyisoprene; 2-trans,6-trans-Farnesal; all-trans-Nonaprenyl diphosphate; all-trans-Octaprenyl diphosphate; all-trans-Heptaprenyl diphosphate; Protein C-terminal S-farnesyl-L-cysteine; di-trans,poly-cis-Undecaprenyl diphosphate; Protein C-terminal S-farnesyl-L-cysteine methyl ester; Phytyl diphosphate; ditrans,polycis-Polyprenyl diphosphate; Polyprenol; 2-C-Methyl-D-erythritol 4-phosphate; 4-(Cytidine 5'-diphospho)-2-C-methyl-D-erythritol; 2-Phospho-4-(cytidine 5'-diphospho)-2-C-methyl-D-erythritol; 1-Deoxy-D-xylulose 5-phosphate; 2-C-Methyl-D-erythritol 2,4-cyclodiphosphate; 1-Hydroxy-2-methyl-2-butenyl 4-diphosphate; Isoprene; 2-cis,6-trans-Farnesyl diphosphate; all-trans-Decaprenyl diphosphate; trans,octacis-Decaprenyl diphosphate; Farnesylcysteine; 2-cis,6-cis-Farnesyl diphosphate; tritrans,heptacis-Undecaprenyl diphosphate; trans,polycis-Polyprenyl diphosphate; S-Farnesyl protein; trans,trans-Farnesyl phosphate; Isopentenyl phosphate; (R)-Mevalonate 3-phosphate; (R)-Mevalonate 3,5-bisphosphate; trans-Anhydromevalonate 5-phosphate

This pathway is Terpenoid backbone biosynthesis - Ferrigenium kumadai.
KEGG pathway fku00900
Class: Metabolism > Metabolism of terpenoids and polyketides

Terpenoids, also known as isoprenoids, are a large class of natural products consisting of isoprene (C5) units. There are two biosynthetic pathways, the mevalonate pathway and the non-mevalonate pathway or the MEP/DOXP pathway, for the terpenoid building blocks: isopentenyl diphosphate (IPP) and dimethylallyl diphosphate (DMAPP). The action of prenyltransferases then generates higher-order building blocks: geranyl diphosphate (GPP), farsenyl diphosphate (FPP), and geranylgeranyl diphosphate (GGPP), which are the precursors of monoterpenoids (C10), sesquiterpenoids (C15), and diterpenoids (C20), respectively. Condensation of these building blocks gives rise to the precursors of sterols (C30) and carotenoids (C40). The MEP/DOXP pathway is absent in higher animals and fungi, but in green plants the MEP/DOXP and mevalonate pathways co-exist in separate cellular compartments. The MEP/DOXP pathway, operating in the plastids, is responsible for the formation of essential oil monoterpenes and linalyl acetate, some sesquiterpenes, diterpenes, and carotenoids and phytol. The mevalonate pathway, operating in the cytosol, gives rise to triterpenes, sterols, and most sesquiterpenes.

Related pathways:
  Glycolysis / Gluconeogenesis; Steroid biosynthesis; Ubiquinone and other terpenoid-quinone biosynthesis; Cysteine and methionine metabolism; Carotenoid biosynthesis
